One subsystem of Chlorella Ohadii GEM (fayazsoleymani/c_ohadii_GEM), a genome-scale metabolic model of Chlorella ohadii: 3 reactions.

1. rxn11972
   dopaquinone -> leucodopachrome + H+  (cytoplasm)

2. R08821
   betalamate + leucodopachrome + H+ -> betanidin + H2O  (cytoplasm)

3. R08820
   betalamate + cyclo-dopa 5-O-glucoside + H+ -> betanin + H2O  (cytoplasm)

Subsystem: betacyanin biosynthesis